Transport in unclassified Lachnoclostridium (metagenomic species pangenome msp_0693)
Subsystem of Gut microbiome atlas model msp_0693, a genome-scale metabolic model of unclassified Lachnoclostridium (metagenomic species pangenome msp_0693). It holds 156 reactions.
The model file names no subsystems; reactions are grouped by the subsystem or pathway that their identifiers have in BiGG, VMH, KEGG or MetaCyc, so a group may be only a fragment of its pathway.

1. t_Cl
   Cl- [boundary] ⇌ Cl- [cytosol]

2. t_Sulfate
   Sulfate [boundary] ⇌ Sulfate [cytosol]

3. t_Cu2+
   Cu2+ [boundary] ⇌ Cu2+ [cytosol]

4. t_Mg
   Mg [boundary] ⇌ Mg [cytosol]

5. t_Ca2+
   Ca2+ [boundary] ⇌ Ca2+ [cytosol]

6. t_NH3
   NH3 [boundary] ⇌ NH3 [cytosol]

7. t_H2O
   H2O [boundary] ⇌ H2O [cytosol]

8. t_Biomass
   Biomass [boundary] ⇌ Biomass [cytosol]

9. t_Butyrate
   Butyrate [boundary] ⇌ Butyrate [cytosol]

10. t_D-Lactate
   D-Lactate [boundary] ⇌ D-Lactate [cytosol]

11. t_Ethanol
   Ethanol [boundary] ⇌ Ethanol [cytosol]

12. t_Formate
   Formate [boundary] ⇌ Formate [cytosol]

13. t_H2
   H2 [boundary] ⇌ H2 [cytosol]

14. t_L-Lactate
   L-Lactate [boundary] ⇌ L-Lactate [cytosol]

15. t_Nitrite
   Nitrite [boundary] ⇌ Nitrite [cytosol]

16. t_Phosphate
   Phosphate [boundary] ⇌ Phosphate [cytosol]

17. t_Propionate
   Propionate [boundary] ⇌ Propionate [cytosol]

18. t_O2
   O2 [boundary] ⇌ O2 [cytosol]

19. t_D-Glucose
   D-Glucose [boundary] ⇌ D-Glucose [cytosol]

20. t_CO2
   CO2 [boundary] ⇌ CO2 [cytosol]

21. t_Acetate
   Acetate [boundary] ⇌ Acetate [cytosol]

22. t_Succinate
   Succinate [boundary] ⇌ Succinate [cytosol]

23. t_(S,S)-2,3-Butanediol
   (S,S)-2,3-Butanediol [boundary] ⇌ (S,S)-2,3-Butanediol [cytosol]

24. t_BDOH
   BDOH [boundary] ⇌ BDOH [cytosol]

25. t_H2S
   H2S [boundary] ⇌ H2S [cytosol]

26. t_Fe2
   Fe2+ [boundary] ⇌ Fe2+ [cytosol]

27. t_fe3
   fe3 [boundary] ⇌ fe3 [cytosol]

28. t_Acetaldehyde
   Acetaldehyde [boundary] ⇌ Acetaldehyde [cytosol]

29. t_Adenosine
   Adenosine [boundary] ⇌ Adenosine [cytosol]

30. t_AMP
   AMP [boundary] ⇌ AMP [cytosol]

31. t_Amylotriose
   Amylotriose [boundary] ⇌ Amylotriose [cytosol]

32. t_BIOT
   BIOT [boundary] ⇌ BIOT [cytosol]

33. t_Choline
   Choline [boundary] ⇌ Choline [cytosol]

34. t_Cytidine
   Cytidine [boundary] ⇌ Cytidine [cytosol]

35. t_Cytosine
   Cytosine [boundary] ⇌ Cytosine [cytosol]

36. t_DAlanine
   D-Alanine [boundary] ⇌ D-Alanine [cytosol]

37. t_Deoxycytidine
   Deoxycytidine [boundary] ⇌ Deoxycytidine [cytosol]

38. t_Deoxyguanosine
   Deoxyguanosine [boundary] ⇌ Deoxyguanosine [cytosol]

39. t_Deoxyinosine
   Deoxyinosine [boundary] ⇌ Deoxyinosine [cytosol]

40. t_Deoxyuridine
   Deoxyuridine [boundary] ⇌ Deoxyuridine [cytosol]

41. t_DRibose
   D-Ribose [boundary] ⇌ D-Ribose [cytosol]

42. t_DSerine
   D-Serine [boundary] ⇌ D-Serine [cytosol]

43. t_Glycerol
   Glycerol [boundary] ⇌ Glycerol [cytosol]

44. t_GSH
   GSH [boundary] ⇌ GSH [cytosol]

45. t_Guanine
   Guanine [boundary] ⇌ Guanine [cytosol]

46. t_H2S2O3
   H2S2O3 [boundary] ⇌ H2S2O3 [cytosol]

47. t_Heme
   Heme [boundary] ⇌ Heme [cytosol]

48. t_Homocysteine
   Homocysteine [boundary] ⇌ Homocysteine [cytosol]

49. t_HYXN
   HYXN [boundary] ⇌ HYXN [cytosol]

50. t_Inosine
   Inosine [boundary] ⇌ Inosine [cytosol]

51. t_LACT
   LACT [boundary] ⇌ LACT [cytosol]

52. t_LAlanine
   L-Alanine [boundary] ⇌ L-Alanine [cytosol]

53. t_LArginine
   L-Arginine [boundary] ⇌ L-Arginine [cytosol]

54. t_LAsparagine
   L-Asparagine [boundary] ⇌ L-Asparagine [cytosol]

55. t_LAspartate
   L-Aspartate [boundary] ⇌ L-Aspartate [cytosol]

56. t_LCysteine
   L-Cysteine [boundary] ⇌ L-Cysteine [cytosol]

57. t_LGlutamate
   L-Glutamate [boundary] ⇌ L-Glutamate [cytosol]

58. t_LGlutamine
   L-Glutamine [boundary] ⇌ L-Glutamine [cytosol]

59. t_LHistidine
   L-Histidine [boundary] ⇌ L-Histidine [cytosol]

60. t_LInositol
   L-Inositol [boundary] ⇌ L-Inositol [cytosol]

61. t_LIsoleucine
   L-Isoleucine [boundary] ⇌ L-Isoleucine [cytosol]

62. t_LLeucine
   L-Leucine [boundary] ⇌ L-Leucine [cytosol]

63. t_LLysine
   L-Lysine [boundary] ⇌ L-Lysine [cytosol]

64. t_LMethionine
   L-Methionine [boundary] ⇌ L-Methionine [cytosol]

65. t_LPhenylalanine
   L-Phenylalanine [boundary] ⇌ L-Phenylalanine [cytosol]

66. t_LThreonine
   L-Threonine [boundary] ⇌ L-Threonine [cytosol]

67. t_LTryptophan
   L-Tryptophan [boundary] ⇌ L-Tryptophan [cytosol]

68. t_LTyrosine
   L-Tyrosine [boundary] ⇌ L-Tyrosine [cytosol]

69. t_LValine
   L-Valine [boundary] ⇌ L-Valine [cytosol]

70. t_Maltose
   Maltose [boundary] ⇌ Maltose [cytosol]

71. t_Niacin
   Niacin [boundary] ⇌ Niacin [cytosol]

72. t_Ornithine
   Ornithine [boundary] ⇌ Ornithine [cytosol]

73. t_PPi
   PPi [boundary] ⇌ PPi [cytosol]

74. t_Pyridoxol
   Pyridoxol [boundary] ⇌ Pyridoxol [cytosol]

75. t_XAN
   XAN [boundary] ⇌ XAN [cytosol]

76. t_1,3Propanediol
   1,3-Propanediol [boundary] ⇌ 1,3-Propanediol [cytosol]

77. t_5Deoxyadenosine
   5'-Deoxyadenosine [boundary] ⇌ 5'-Deoxyadenosine [cytosol]

78. t_Acetoacetate
   Acetoacetate [boundary] ⇌ Acetoacetate [cytosol]

79. t_Calomide
   Calomide [boundary] ⇌ Calomide [cytosol]

80. t_Cbl
   Cbl [boundary] ⇌ Cbl [cytosol]

81. t_Citrate
   Citrate [boundary] ⇌ Citrate [cytosol]

82. t_CysGly
   Cys-Gly [boundary] ⇌ Cys-Gly [cytosol]

83. t_Glycine
   Glycine [boundary] ⇌ Glycine [cytosol]

84. t_Glycolaldehyde
   Glycolaldehyde [boundary] ⇌ Glycolaldehyde [cytosol]

85. t_LProline
   L-Proline [boundary] ⇌ L-Proline [cytosol]

86. t_Maltohexaose
   Maltohexaose [boundary] ⇌ Maltohexaose [cytosol]

87. t_Methanol
   Methanol [boundary] ⇌ Methanol [cytosol]

88. t_NAcetylDglucosamine
   N-Acetyl-D-glucosamine [boundary] ⇌ N-Acetyl-D-glucosamine [cytosol]

89. t_PM
   PM [boundary] ⇌ PM [cytosol]

90. t_Putrescine
   Putrescine [boundary] ⇌ Putrescine [cytosol]

91. t_Pyridoxal
   Pyridoxal [boundary] ⇌ Pyridoxal [cytosol]

92. t_Riboflavin
   Riboflavin [boundary] ⇌ Riboflavin [cytosol]

93. t_Salicin
   Salicin [boundary] ⇌ Salicin [cytosol]

94. t_Sorbitol
   Sorbitol [boundary] ⇌ Sorbitol [cytosol]

95. t_Spermidine
   Spermidine [boundary] ⇌ Spermidine [cytosol]

96. t_Sucrose
   Sucrose [boundary] ⇌ Sucrose [cytosol]

97. t_Taurine
   Taurine [boundary] ⇌ Taurine [cytosol]

98. t_Thiamin
   Thiamin [boundary] ⇌ Thiamin [cytosol]

99. t_Thyminose
   Thyminose [boundary] ⇌ Thyminose [cytosol]

100. t_TRHL
   TRHL [boundary] ⇌ TRHL [cytosol]

101. t_Uracil
   Uracil [boundary] ⇌ Uracil [cytosol]

102. t_Uridine
   Uridine [boundary] ⇌ Uridine [cytosol]

103. t_Ursin
   Ursin [boundary] ⇌ Ursin [cytosol]

104. t_Mn2+
   Mn2+ [boundary] ⇌ Mn2+ [cytosol]

105. t_Formaldehyde
   Formaldehyde [boundary] ⇌ Formaldehyde [cytosol]

106. t_Fumarate
   Fumarate [boundary] ⇌ Fumarate [cytosol]

107. t_Adenine
   Adenine [boundary] ⇌ Adenine [cytosol]

108. t_Nicotinamide
   Nicotinamide [boundary] ⇌ Nicotinamide [cytosol]

109. t_Co2+
   Co2+ [boundary] ⇌ Co2+ [cytosol]

110. t_D-Glutamate
   D-Glutamate [boundary] ⇌ D-Glutamate [cytosol]

111. t_Nitrate
   Nitrate [boundary] ⇌ Nitrate [cytosol]

112. t_Chorismate
   Chorismate [boundary] ⇌ Chorismate [cytosol]

113. t_Folate
   Folate [boundary] ⇌ Folate [cytosol]

114. t_Siroheme
   Siroheme [boundary] ⇌ Siroheme [cytosol]

115. t_Menaquinone 7
   Menaquinone 7 [boundary] ⇌ Menaquinone 7 [cytosol]

116. NADH dehydrogenase (menaquinone-7 & 4 protons), EC 1.6.5.3
   NADH [cytosol] + 5 H+ [cytosol] + Menaquinone 7 [cytosol] → NAD [cytosol] + mql7 [cytosol] + 4 H+ [extracellularC]

117. NADH dehydrogenase (Menaquinone 7 & 2 protons)
   NADH [cytosol] + 3 H+ [cytosol] + Menaquinone 7 [cytosol] → NAD [cytosol] + mql7 [cytosol] + 2 H+ [extracellularC]

118. t_2-Demethylmenaquinone 8
   2-Demethylmenaquinone 8 [boundary] ⇌ 2-Demethylmenaquinone 8 [cytosol]

119. NADH dehydrogenase (demethylmenaquinone-8 & 3 protons) (periplasm), EC 1.6.5.3
   NADH [cytosol] + 2-Demethylmenaquinone 8 [cytosol] + H+ [extracellularC] → NAD [cytosol] + 2-Demethylmenaquinol 8 [cytosol]

120. NADH dehydrogenase (demethylmenaquinone-8 & 2.8 protons), EC 1.6.5.3
   NADH [cytosol] + 3.8 H+ [cytosol] + 2-Demethylmenaquinone 8 [cytosol] → NAD [cytosol] + 2-Demethylmenaquinol 8 [cytosol] + 2.8 H+ [extracellularC]

121. t_Menaquinone 8
   Menaquinone 8 [boundary] ⇌ Menaquinone 8 [cytosol]

122. NADH dehydrogenase (menaquinone-8 & 3 protons) (periplasm), EC 1.6.5.3
   NADH [cytosol] + 4 H+ [cytosol] + Menaquinone 8 [cytosol] → NAD [cytosol] + Menaquinol 8 [cytosol] + 3 H+ [extracellularC]

123. NADH dehydrogenase (menaquinone-8 & 2 protons), EC 1.6.5.3
   NADH [cytosol] + 3 H+ [cytosol] + Menaquinone 8 [cytosol] → NAD [cytosol] + Menaquinol 8 [cytosol] + 2 H+ [extracellularC]

124. t_Ubiquinone-8
   Ubiquinone-8 [boundary] ⇌ Ubiquinone-8 [cytosol]

125. t_2-Oxobutyrate
   2-Oxobutyrate [boundary] ⇌ 2-Oxobutyrate [cytosol]

126. t_3MOP
   3MOP [boundary] ⇌ 3MOP [cytosol]

127. t_ABEE
   ABEE [boundary] ⇌ ABEE [cytosol]

128. t_Neu5Ac
   Neu5Ac [boundary] ⇌ Neu5Ac [cytosol]

129. t_Glycerol-3-phosphate
   Glycerol-3-phosphate [boundary] ⇌ Glycerol-3-phosphate [cytosol]

130. t_H+
   H+ [boundary] ⇌ H+ [cytosol]

131. t_indol
   indol [boundary] ⇌ indol [cytosol]

132. t_Nicotinamide ribonucleotide
   Nicotinamide ribonucleotide [boundary] ⇌ Nicotinamide ribonucleotide [cytosol]

133. t_PAN
   PAN [boundary] ⇌ PAN [cytosol]

134. t_Pyridoxal phosphate
   Pyridoxal phosphate [boundary] ⇌ Pyridoxal phosphate [cytosol]

135. t_Zn2+
   Zn2+ [boundary] ⇌ Zn2+ [cytosol]

136. t_1,2-Diacyl-sn-glycerol dioctadecanoyl
   1,2-Diacyl-sn-glycerol dioctadecanoyl [boundary] ⇌ 1,2-Diacyl-sn-glycerol dioctadecanoyl [cytosol]

137. t_meso-2,6-Diaminopimelate
   meso-2,6-Diaminopimelate [boundary] ⇌ meso-2,6-Diaminopimelate [cytosol]

138. t_L-Serine
   L-Serine [boundary] ⇌ L-Serine [cytosol]

139. t_D-Fructose
   D-Fructose [boundary] ⇌ D-Fructose [cytosol]

140. t_D-Mannose
   D-Mannose [boundary] ⇌ D-Mannose [cytosol]

141. t_Oxalate
   Oxalate [boundary] ⇌ Oxalate [cytosol]

142. t_beta D-Galactose
   beta D-Galactose [boundary] ⇌ beta D-Galactose [cytosol]

143. t_Starch
   Starch [boundary] ⇌ Starch [cytosol]

144. t_octanoate
   octanoate [boundary] ⇌ octanoate [cytosol]

145. t_Melibiose
   Melibiose [boundary] ⇌ Melibiose [cytosol]

146. t_Amylose
   Amylose [boundary] ⇌ Amylose [cytosol]

147. t_Raffinose_Melitose
   Melitose [boundary] ⇌ Melitose [cytosol]

148. t_Isovaleric_acid
   Isovaleric acid [boundary] ⇌ Isovaleric acid [cytosol]

149. t_H2O2
   H2O2 [boundary] ⇌ H2O2 [cytosol]

150. t_Nitric_oxide
   NO [boundary] ⇌ NO [cytosol]

151. NADH dehydrogenase (ubiquinone-8 & 3 protons) (periplasm), EC 1.6.5.3
   NADH [cytosol] + 4 H+ [cytosol] + Ubiquinone-8 [cytosol] → NAD [cytosol] + Ubiquinol-8 [cytosol] + 3 H+ [extracellularC]

152. NADH:ubiquinone oxidoreductase, EC 1.6.5.3, 1.6.99.3
   QH2 [cytosol] → Q [cytosol] + 2 H+ [extracellularC]

153. NADH dehydrogenase (ubiquinone-8 & 4 protons), EC 1.6.5.3
   NADH [cytosol] + 5 H+ [cytosol] + Ubiquinone-8 [cytosol] → NAD [cytosol] + Ubiquinol-8 [cytosol] + 4 H+ [extracellularC]

154. NADH dehydrogenase (methylmenaquinone-7 & 4 protons), EC 1.6.5.3
   NADH [cytosol] + 5 H+ [cytosol] + methylmenaquinone 7 [cytosol] → NAD [cytosol] + methymenaquinol 7 [cytosol] + 4 H+ [extracellularC]

155. NADH dehydrogenase (ubiquinone-8 & 3.5 protons), EC 1.6.5.3
   NADH [cytosol] + 4.5 H+ [cytosol] + Ubiquinone-8 [cytosol] → NAD [cytosol] + Ubiquinol-8 [cytosol] + 3.5 H+ [extracellularC]

156. t_Sulfite
   Sulfite [boundary] ⇌ Sulfite [cytosol]